Coenzyme A biosynthesis in Thermoflexibacter ruber

Class: Cofactor biosynthesis. Proteins placed by automatic annotation (unreviewed entries).

Sub-pathway: CoA from (R)-pantothenate
Step 1 of 5: pantothenate kinase (EC 2.7.1.33). Genes: coaX (SAMN04488541_100377, A0A1I2BMB0), coaX (SAMN04488541_102546, A0A1I2HTD2)
  (R)-pantothenate + ATP = (R)-4'-phosphopantothenate + ADP + H(+) [RHEA:16373]
Step 3 of 5: phosphopantothenoylcysteine decarboxylase (EC 4.1.1.36); phosphopantothenate--cysteine ligase (CTP) (EC 6.3.2.5). Genes: coaBC (SAMN04488541_1002117, A0A1I2B5I7)
  N-[(R)-4-phosphopantothenoyl]-L-cysteine + H(+) = (R)-4'-phosphopantetheine + CO2 [RHEA:16793]
  (R)-4'-phosphopantothenate + L-cysteine + CTP = N-[(R)-4-phosphopantothenoyl]-L-cysteine + CMP + diphosphate + H(+) [RHEA:19397]
Step 4 of 5: pantetheine-phosphate adenylyltransferase (EC 2.7.7.3). Genes: coaD (SAMN04488541_102169, A0A1I2H3C3)
  (R)-4'-phosphopantetheine + ATP + H(+) = 3'-dephospho-CoA + diphosphate [RHEA:19801]
Step 5 of 5: dephospho-CoA kinase (EC 2.7.1.24). Genes: coaE (SAMN04488541_10107, A0A1I2EFS9)
  3'-dephospho-CoA + ATP = ADP + CoA + H(+) [RHEA:18245]
